# Protein homeostasis > ubiquitin-proteasome system > ubiquitin-fold protein conjugation > ubiquitin conjugation (ubiquitylation) > ubiquitin-ligase E3 activities > RBR-type E3 ligase activities > E3 ubiquitin ligase (ARA54)

Organism: Anthoceros agrestis
Source: MapMan bin assignment (PLAZA 5.0)

Genes assigned to this bin (2):
- AagrBONN_evm.TU.Sc2ySwM_344.4817
- AagrBONN_evm.TU.Sc2ySwM_344.5411

Identifier: 19.2.2.1.4.4.2
Parent bin: Protein homeostasis > ubiquitin-proteasome system > ubiquitin-fold protein conjugation > ubiquitin conjugation (ubiquitylation) > ubiquitin-ligase E3 activities > RBR-type E3 ligase activities
